16S rRNA modification in Chitiniphilus CD1

Genome GCF_025642115.1 (Betaproteobacteria); 11 of 16 orthologous groups present.

- RsmA, 16S rRNA A1518 and A1519 N6-dimethyltransferase RsmA/KsgA/DIM1 (COG0030; EC 2.1.1.182): N8I74_RS17205 (WP_263124395.1, 267 aa)
  adenosine(1518)/adenosine(1519) in 16S rRNA + 4 S-adenosyl-L-methionine = N(6)-dimethyladenosine(1518)/N(6)-dimethyladenosine(1519) in 16S rRNA + 4 S-adenosyl-L-homocysteine + 4 H(+)
- RsmB, 16S rRNA C967 or C1407 C5-methylase, RsmB/RsmF family (COG0144; EC 2.1.1.176): N8I74_RS17270 (WP_263124411.1, 425 aa), N8I74_RS18410 (WP_263124666.1, 421 aa)
  cytidine(967) in 16S rRNA + S-adenosyl-L-methionine = 5-methylcytidine(967) in 16S rRNA + S-adenosyl-L-homocysteine + H(+)
- RsmD, 16S rRNA G966 N2-methylase RsmD (COG0742; EC 2.1.1.171): N8I74_RS03075 (WP_263125455.1, 182 aa)
  guanosine(966) in 16S rRNA + S-adenosyl-L-methionine = N(2)-methylguanosine(966) in 16S rRNA + S-adenosyl-L-homocysteine + H(+)
- RsmE, 16S rRNA U1498 N3-methylase RsmE (COG1385; EC 2.1.1.193): N8I74_RS00750 (WP_263124991.1, 243 aa)
  uridine(1498) in 16S rRNA + S-adenosyl-L-methionine = N(3)-methyluridine(1498) in 16S rRNA + S-adenosyl-L-homocysteine + H(+)
- RsmG, 16S rRNA G527 N7-methylase RsmG (COG0357; EC 2.1.1.170): N8I74_RS01805 (WP_263125211.1, 218 aa)
  guanosine(527) in 16S rRNA + S-adenosyl-L-methionine = N(7)-methylguanosine(527) in 16S rRNA + S-adenosyl-L-homocysteine
- RmsH, 16S rRNA C1402 N4-methylase RsmH (COG0275; EC 2.1.1.199): N8I74_RS00830 (WP_263125008.1, 309 aa)
  cytidine(1402) in 16S rRNA + S-adenosyl-L-methionine = N(4)-methylcytidine(1402) in 16S rRNA + S-adenosyl-L-homocysteine + H(+)
- RsmI, 16S rRNA C1402 (ribose-2'-O) methylase RsmI (COG0313; EC 2.1.1.198): N8I74_RS06895 (WP_263126132.1, 274 aa), N8I74_RS16655 (WP_263124266.1, 237 aa)
  cytidine(1402) in 16S rRNA + S-adenosyl-L-methionine = 2'-O-methylcytidine(1402) in 16S rRNA + S-adenosyl-L-homocysteine + H(+)
- RimM, 16S rRNA maturation factor RimM (COG0806): N8I74_RS06135 (WP_263126723.1, 160 aa)
- RsuA, 16S rRNA U516 or 23S rRNA U2605 pseudouridylate synthase RsuA (COG1187; EC 5.4.99.19): N8I74_RS01355 (WP_263125123.1, 242 aa), N8I74_RS06180 (WP_263125981.1, 208 aa), N8I74_RS12675 (WP_263123472.1, 360 aa), N8I74_RS18075 (WP_263124597.1, 243 aa)
  uridine(516) in 16S rRNA = pseudouridine(516) in 16S rRNA
- YbeY, 16S rRNA maturation RNase YbeY (COG0319): N8I74_RS03680 (WP_263125569.1, 157 aa)
- RlmE, 16S rRNA U1369 methylase RlmE/FtsJ (COG0293): N8I74_RS16075 (WP_263124136.1, 206 aa)
Not found in this genome: RsmC (COG2813), IMP4 (COG2136), Nop10 (COG2260), Tsr3 (COG2042), GAR1 (COG3277)
